Purine biosynthesis in Turneriella parva DSM 21527

Genome GCF_000266885.1 (Spirochaetota); 17 of 20 orthologous groups present.

- PurF, Glutamine phosphoribosylpyrophosphate amidotransferase (COG0034; EC 2.4.2.14): TURPA_RS00900 (WP_053332258.1, 470 aa)
  5-phospho-beta-D-ribosylamine + L-glutamate + diphosphate = 5-phospho-alpha-D-ribose 1-diphosphate + L-glutamine + H2O
- PurD, Phosphoribosylamine-glycine ligase (COG0151; EC 6.3.4.13): TURPA_RS14440 (WP_014804040.1, 434 aa)
  5-phospho-beta-D-ribosylamine + glycine + ATP = N(1)-(5-phospho-beta-D-ribosyl)glycinamide + ADP + phosphate + H(+)
- PurN, Folate-dependent phosphoribosylglycinamide formyltransferase (COG0299; EC 2.1.2.2): TURPA_RS16395 (WP_014804425.1, 206 aa)
  N(1)-(5-phospho-beta-D-ribosyl)glycinamide + (6R)-10-formyltetrahydrofolate = N(2)-formyl-N(1)-(5-phospho-beta-D-ribosyl)glycinamide + (6S)-5,6,7,8-tetrahydrofolate + H(+)
- PurT, Formate-dependent phosphoribosylglycinamide formyltransferase (COG0027; EC 2.1.2.-): TURPA_RS01125 (WP_014801442.1, 408 aa)
- PurL1, Phosphoribosylformylglycinamidine (FGAM) synthase, synthetase domain (COG0046; EC 6.3.5.3): TURPA_RS00600 (WP_014801339.1, 751 aa)
  N(2)-formyl-N(1)-(5-phospho-beta-D-ribosyl)glycinamide + L-glutamine + ATP + H2O = 2-formamido-N(1)-(5-O-phospho-beta-D-ribosyl)acetamidine + L-glutamate + ADP + phosphate + H(+)
- PurL2, Phosphoribosylformylglycinamidine (FGAM) synthase, glutamine amidotransferase domain (COG0047; EC 6.3.5.3): TURPA_RS07515 (WP_014802696.1, 221 aa)
  N(2)-formyl-N(1)-(5-phospho-beta-D-ribosyl)glycinamide + L-glutamine + ATP + H2O = 2-formamido-N(1)-(5-O-phospho-beta-D-ribosyl)acetamidine + L-glutamate + ADP + phosphate + H(+)
- PurS, Phosphoribosylformylglycinamidine (FGAM) synthase, PurS subunit (COG1828; EC 6.3.5.3): TURPA_RS07510 (WP_014802695.1, 94 aa)
  N(2)-formyl-N(1)-(5-phospho-beta-D-ribosyl)glycinamide + L-glutamine + ATP + H2O = 2-formamido-N(1)-(5-O-phospho-beta-D-ribosyl)acetamidine + L-glutamate + ADP + phosphate + H(+)
- PurM, Phosphoribosylaminoimidazole (AIR) synthetase (COG0150; EC 6.3.3.1): TURPA_RS06230 (WP_014802444.1, 338 aa)
  2-formamido-N(1)-(5-O-phospho-beta-D-ribosyl)acetamidine + ATP = 5-amino-1-(5-phospho-beta-D-ribosyl)imidazole + ADP + phosphate + H(+)
- PurK, Phosphoribosylaminoimidazole carboxylase (NCAIR synthetase) (COG0026; EC 6.3.4.18): TURPA_RS11290 (WP_014803437.1, 371 aa)
  5-amino-1-(5-phospho-beta-D-ribosyl)imidazole + hydrogencarbonate + ATP = 5-carboxyamino-1-(5-phospho-D-ribosyl)imidazole + ADP + phosphate + 2 H(+)
- PurE, Phosphoribosylcarboxyaminoimidazole (NCAIR) mutase (COG0041; EC 5.4.99.18): TURPA_RS11280 (WP_014803435.1, 160 aa)
  5-carboxyamino-1-(5-phospho-D-ribosyl)imidazole + H(+) = 5-amino-1-(5-phospho-D-ribosyl)imidazole-4-carboxylate
- PurC, Phosphoribosylaminoimidazole-succinocarboxamide (SAICAR) synthase (COG0152; EC 6.3.2.6): TURPA_RS07505 (WP_053332271.1, 304 aa)
  5-amino-1-(5-phospho-D-ribosyl)imidazole-4-carboxylate + L-aspartate + ATP = (2S)-2-[5-amino-1-(5-phospho-beta-D-ribosyl)imidazole-4-carboxamido]succinate + ADP + phosphate + 2 H(+)
- PurB, Adenylosuccinate lyase (COG0015; EC 4.3.2.2): TURPA_RS03140 (WP_014801828.1, 434 aa)
  (1) N(6)-(1,2-dicarboxyethyl)-AMP = fumarate + AMP. (2) (2S)-2-[5-amino-1-(5-phospho-beta-D-ribosyl)imidazole-4-carboxamido]succinate = 5-amino-1-(5-phospho-beta-D-ribosyl)imidazole-4-carboxamide + fumarate
- PurH, Phosphoribosylaminoimidazolecarboxamide formyltransferase (AICAR transformylase) (COG0138; EC 2.1.2.3): TURPA_RS05045 (WP_014802209.1, 182 aa), TURPA_RS20790 (WP_014805241.1, 516 aa)
  (6R)-10-formyltetrahydrofolate + 5-amino-1-(5-phospho-beta-D-ribosyl)imidazole-4-carboxamide = 5-formamido-1-(5-phospho-D-ribosyl)imidazole-4-carboxamide + (6S)-5,6,7,8-tetrahydrofolate
- PurA, Adenylosuccinate synthase (COG0104; EC 6.3.4.4): TURPA_RS19445 (WP_014804978.1, 423 aa)
  IMP + L-aspartate + GTP = N(6)-(1,2-dicarboxyethyl)-AMP + GDP + phosphate + 2 H(+)
- GuaB, IMP dehydrogenase/GMP reductase (COG0516; EC 1.1.1.205): TURPA_RS07425 (WP_014802677.1, 511 aa)
  IMP + NAD(+) + H2O = XMP + NADH + H(+)
- GuaA1, GMP synthase, glutamine amidotransferase domain (COG0518; EC 6.3.5.2): TURPA_RS13100 (WP_014803786.1, 226 aa), TURPA_RS18920 (WP_014804871.1, 534 aa)
  XMP + L-glutamine + ATP + H2O = GMP + L-glutamate + AMP + diphosphate + 2 H(+)
- GuaA2, GMP synthase, PP-ATPase domain/subunit (COG0519; EC 6.3.5.2): TURPA_RS18920 (WP_014804871.1, 534 aa)
  XMP + L-glutamine + ATP + H2O = GMP + L-glutamate + AMP + diphosphate + 2 H(+)
Not found in this genome: PurU (COG0788), PurP (COG1759), PurO (COG3363)
